Pathway: Inositol phosphate metabolism - Pedobacter ginsengisoli
KEGG pathway pgs00562
Organism: Pedobacter ginsengisoli (Prokaryotes > Bacteria > Bacteroidota > Pedobacter)
The steps and any description are KEGG's general ones. This genome's genes are matched to them by orthology.
Only part of this genome's gene assignments is listed here.
Class: Metabolism > Carbohydrate metabolism

Reactions
1D-myo-Inositol 3-phosphate => myo-Inositol. 1D-myo-Inositol 3-phosphate + H2O <=> myo-Inositol + Orthophosphate (R01187, EC 3.1.3.25). Catalysed by myo-inositol-1(or 4)-monophosphatase: CPT03_02960.
1-Phosphatidyl-D-myo-inositol => Inositol 1-phosphate. 1-Phosphatidyl-D-myo-inositol + H2O <=> Inositol 1-phosphate + 1,2-Diacyl-sn-glycerol (R03332, EC 3.1.4.3, 4.6.1.13). Catalysed by phospholipase C: CPT03_00645, CPT03_19620, CPT03_20705; 1-phosphatidylinositol phosphodiesterase: CPT03_14015.
Inositol 1-phosphate => myo-Inositol. Inositol 1-phosphate + H2O <=> myo-Inositol + Orthophosphate (R01185, EC 3.1.3.25). Catalysed by myo-inositol-1(or 4)-monophosphatase: CPT03_02960.
myo-Inositol <=> 2,4,6/3,5-Pentahydroxycyclohexanone. myo-Inositol + NAD+ <=> 2,4,6/3,5-Pentahydroxycyclohexanone + NADH + H+ (R01183, EC 1.1.1.18). Catalysed by myo-inositol 2-dehydrogenase / D-chiro-inositol 1-dehydrogenase: CPT03_00140.
2,4,6/3,5-Pentahydroxycyclohexanone <=> 3D-3,5/4-Trihydroxycyclohexane-1,2-dione. 2,4,6/3,5-Pentahydroxycyclohexanone <=> 3D-3,5/4-Trihydroxycyclohexane-1,2-dione + H2O (R02782, EC 4.2.1.44). Catalysed by inosose dehydratase: CPT03_06455.
Glycerone phosphate => D-Glyceraldehyde 3-phosphate. D-Glyceraldehyde 3-phosphate <=> Glycerone phosphate (R01015, EC 5.3.1.1). Catalysed by triosephosphate isomerase (TIM): CPT03_02830.
myo-Inositol => D-Glucuronate. myo-Inositol + Oxygen <=> D-Glucuronate + H2O (R01184, EC 1.13.99.1). Catalysed by inositol oxygenase: CPT03_15570.
myo-Inositol 4-phosphate => myo-Inositol. myo-Inositol 4-phosphate + H2O <=> myo-Inositol + Orthophosphate (R01186, EC 3.1.3.25). Catalysed by myo-inositol-1(or 4)-monophosphatase: CPT03_02960.
1D-chiro-Inositol <=> 1-Keto-D-chiro-inositol. 1D-chiro-Inositol + NAD+ <=> 1-Keto-D-chiro-inositol + NADH + H+ (R09951, EC 1.1.1.369). Catalysed by myo-inositol 2-dehydrogenase / D-chiro-inositol 1-dehydrogenase: CPT03_00140.
1-Keto-D-chiro-inositol <=> 2,4,6/3,5-Pentahydroxycyclohexanone (R09952, EC 5.3.99.11). Catalysed by 2-keto-myo-inositol isomerase: CPT03_00520.
